EMBL GEMs Campylobacter cuniculorum DSM 23162 LMG 24588: genome-scale metabolic model of Campylobacter cuniculorum DSM 23162 LMG 24588
Built automatically with CarveMe from the RefSeq genome (Machado et al. 2018, PMID 30192979).

The model has 1019 reactions, 848 metabolites and 429 genes. Metabolites by compartment: cytosol 604, periplasm 140, extracellular space 104.
The model file names no subsystems; reactions are grouped by the subsystem or pathway that their identifiers have in BiGG, VMH, KEGG or MetaCyc, so a group may be only a fragment of its pathway.

Subsystems (reactions, genes):
- Exchange and demand reactions: 105, 0
- Cell Envelope Biosynthesis: 92, 21
- Transport, Inner Membrane: 91, 21
- Cofactor and Prosthetic Group Biosynthesis: 84, 70
- Glycerophospholipid metabolism: 59, 6
- Transport, Outer Membrane Porin: 53, 2
- Transport: 42, 37
- Lipopolysaccharide Biosynthesis / Recycling: 34, 20
- Nucleotide Salvage Pathway: 33, 14
- Membrane Lipid Metabolism: 32, 11
- Transport, extracellular: 31, 20
- Inorganic Ion Transport and Metabolism: 27, 9
- Tyrosine, Tryptophan, and Phenylalanine Metabolism: 19, 19
- Alternate Carbon Metabolism: 18, 18
- Methionine Metabolism: 18, 10
- Arginine and proline metabolism: 17, 14
- Purine and Pyrimidine Biosynthesis: 17, 18
- Valine, leucine, and isoleucine metabolism: 15, 10
- Glycolysis / Gluconeogenesis: 13, 13
- Threonine and Lysine Metabolism: 13, 12
- Pentose phosphate pathway: 11, 9
- Folate Metabolism: 11, 5
- Transport, Outer Membrane: 10, 1
- Cysteine Metabolism: 10, 12
- Histidine metabolism: 9, 8
- Citric Acid Cycle: 8, 8
- Oxidative Phosphorylation: 8, 5
- Glycine and Serine Metabolism: 8, 7
- 4 hydroxyphenylacetate catabolism: 7, 1
- Alanine and Aspartate Metabolism: 7, 5
- Amino acids and related molecules: 6, 4
- Glutamate metabolism: 6, 6
- Anaplerotic Reactions: 6, 4
- Pyruvate metabolism: 5, 4
- Nitrogen metabolism: 5, 3
- Glycerolipid Synthesis: 5, 3
- Reactions with no subsystem: 5, 3
- Respiratory chain: 4, 6
- Aromatic Compound degradation: 4, 0
- Amino Acid Metabolism: 4, 4
- Energy Metabolism: 4, 1
- Riboflavin metabolism: 3, 3
- Lysine biosynthesis: 3, 1
- Murein Recycling: 3, 3
- Folate biosynthesis: 3, 2
- TCA cycle: 3, 6
- Murein Biosynthesis: 3, 4
- Vitamins and Cofactor Biosynthesis: 2, 1
- Methylglyoxal Metabolism: 2, 1
- Carbohydrates and related molecules: 2, 3
- Fatty acid synthesis: 2, 4
- Nucleotide Metabolism: 2, 1
- Glyoxylate and dicarboxylate metabolism: 2, 1
- Biomass and maintenance functions: 2, 2
- Sulfur metabolism: 2, 1
- Respiration: 2, 2
- Propanoate metabolism: 1, 1
- Thiamine metabolism: 1, 1
- IMP Biosynthesis: 1, 1
- Stickland Reaction: 1, 1
- ROS Detoxification: 1, 1
- Pyrimidine metabolism: 1, 1
- Fatty Acid Metabolism: 1, 0
- UTP/CTP de novo Synthesis: 1, 1
- Fatty acid activation: 1, 0
- Putative Transporters: 1, 0
- Butanoate metabolism: 1, 1
- Tyrosine metabolism: 1, 1
- Central Metabolism: 1, 1
- Fructose and mannose metabolism: 1, 1
- Polyprenyl Metabolism: 1, 1
- Nicotinate and nicotinamide metabolism: 1, 1
- Channel-type facilitator: 1, 1
- Nitrite metabolism: 1, 1
- Aromatic Acid Breakdown: 1, 0
- Nucleotides and nucleic acids: 1, 3
- Nucleotides: 1, 1
- Oxidoreduction of electron transfer metabolites: 1, 0
- FUM transport: 1, 2
- Glycine, serine, alanine, and threonine metabolism: 1, 0
- ATP-driven transport: 1, 5
- Nucleotide interconversion: 1, 1
- Tryptophan metabolism: 1, 1

Biomass reaction Biomass reaction: 0.000215957 10-Formyltetrahydrofolate + 0.497466 L-Alanine + 0.000215957 S-Adenosyl-L-methionine + 0.286451 L-Arginine + 0.233442 L-Asparagine + 0.233442 L-Aspartate + 52.4155 ATP + 0.00504062 Calcium + 0.00504062 Chloride + 0.000557809 Coenzyme A + 9.68419e-05 Co2+ + 0.129292 CTP + 0.000686609 Cu2+ + 0.0886878 L-Cysteine + 0.0253397 DATP + 0.0261638 DCTP + 0.0261638 DGTP + 0.0253397 DTTP + 0.000215957 Flavin adenine dinucleotide oxidized + 0.00650293 Fe2+ + 0.00756142 Fe3+ + 0.254849 L-Glutamine + 0.254849 L-Glutamate + 0.59329 Glycine + 0.208303 GTP + 47.0666 H2O + 0.0917461 L-Histidine + 0.281354 L-Isoleucine + 0.189029 Potassium + 0.436303 L-Leucine + 0.332324 L-Lysine + 0.148832 L-Methionine + 0.00840103 Magnesium + 0.000215957 5,10-Methylenetetrahydrofolate + 0.000669178 Mn2+ + 9.68419e-05 Menaquinol 8 + 0.00177318 Nicotinamide adenine dinucleotide + 0.000432883 Nicotinamide adenine dinucleotide phosphate + 0.179414 L-Phenylalanine + 0.214074 L-Proline + 0.000215957 Pyridoxal 5'-phosphate + 0.000215957 Riboflavin + 0.208977 L-Serine + 0.004201 Sulfate + 0.000215957 5,6,7,8-Tetrahydrofolate + 0.000215957 Thiamine diphosphate + 0.245675 L-Threonine + 0.0550478 L-Tryptophan + 0.133541 L-Tyrosine + 0.0968419 Undecaprenyl-diphospho-N-acetylmuramoyl-(N-acetylglucosamine)-L-ala-D-glu-meso-2,6-diaminopimeloyl-D-ala-D-ala + 0.139553 UTP + 0.409798 L-Valine + 0.000330231 Zinc => 52.2462 ADP + 52.2462 H+ + 52.242 Phosphate + 0.749462 Diphosphate